One subsystem of EMBL GEMs Chryseobacterium piperi CTM, a genome-scale metabolic model of Chryseobacterium piperi CTM: 3 reactions and 3 genes.
The model file names no subsystems; reactions are grouped by the subsystem or pathway that their identifiers have in BiGG, VMH, KEGG or MetaCyc, so a group may be only a fragment of its pathway.

1. Glycine C acetyltransferase  irreversible, EC 2.3.1.37
   L-2-Amino-3-oxobutanoate + Coenzyme A → Acetyl-CoA + Glycine  (cytosol)
   Genes: WP_034681578.1

2. L-allo-Threonine Aldolase, EC 4.1.2.5
   L-Allo-threonine → Acetaldehyde + Glycine  (cytosol)
   Genes: WP_034682574.1

3. Threonine aldolase, EC 4.1.2.5
   L-Threonine → Acetaldehyde + Glycine  (cytosol)
   Genes: WP_034682574.1 or WP_034686541.1

Subsystem: Glycine, serine, alanine, and threonine metabolism